Organism: Aliterella atlantica CENA595. Proteins placed by automatic annotation (unreviewed entries).

Member: glucose-1-phosphate adenylyltransferase (EC 2.7.7.27). Genes: glgC (UH38_01255, A0A0D8ZY45)
  alpha-D-glucose 1-phosphate + ATP + H(+) = ADP-alpha-D-glucose + diphosphate [RHEA:12120]
Member: starch synthase (EC 2.4.1.21). Genes: glgA (UH38_03185, A0A0D8ZXF8)
  [(1->4)-alpha-D-glucosyl](n) + ADP-alpha-D-glucose = [(1->4)-alpha-D-glucosyl](n+1) + ADP + H(+) [RHEA:18189]
Other members. Genes: glgB (UH38_10855, A0A0D8ZXF2)

Pathway: glycogen biosynthesis (glycan biosynthesis) in Aliterella atlantica CENA595.
